Organism: Secale cereale
Source: MapMan bin assignment (PLAZA 5.0)

Genes assigned to this bin (3):
- GWHGASIY011309
- GWHGASIY011336
- GWHGASIY039341

MapMan bin: Cell cycle organisation > DNA replication > preinitiation > DNA topoisomerase (TOP1)
Identifier: 13.2.1.5
Parent bin: Cell cycle organisation > DNA replication > preinitiation
